Organism: Rattus norvegicus (translated from human by orthology)
Evidence: text mining, prediction, high-throughput screens or automatic expansion of pathway diagrams; not curated as such by hand

Text-mined or predicted regulation:
- Transcription factors without a cited paper, each regulates transcription of [this gene product]: A0A0G2JXN7, Batf, Bcl11a, Ebf1, Nfkb1, Pax5, Rad21, Sp1, Tcf12 [ENCODE-distal]; Gata3 [PAZAR, DoRothEA confidence D]

Target: A6HIX3
Identifier: A6HIX3